Pathway: Tyrosine metabolism - Nannocystis pusilla
KEGG pathway npb00350
Organism: Nannocystis pusilla (Prokaryotes > Bacteria > Myxococcota > Nannocystis)
Genes are placed on KEGG's reference pathway by orthology. The organism may not use every step.
Only part of this genome's gene assignments is listed here.
Class: Metabolism > Amino acid metabolism

[Reactions]
4-Maleylacetoacetate <=> 4-Fumarylacetoacetate (R03181, EC 5.2.1.2). Catalysed by maleylacetoacetate isomerase: maiA (ACN3NA_22060).
